A KEGG organism pathway
Organism: Lathyrus oleraceus (garden pea) (Eukaryotes > Plants > Eudicots > Pea family)
Genes are placed on KEGG's reference pathway by orthology. The organism may not use every step.

Reactions:
  (6E)-8-Hydroxygeraniol => (6E)-8-Oxogeranial. (6E)-8-Hydroxygeraniol + 2 NADP+ <=> (6E)-8-Oxogeranial + 2 NADPH + 2 H+ (R08499, EC 1.1.1.324). Catalysed by 8-hydroxygeraniol dehydrogenase: 127118943, 127118937, 127076054.
  (-)-Menthone => (+)-Neomenthol. (+)-Neomenthol + NADP+ <=> (-)-Menthone + NADPH + H+ (R02548, EC 1.1.1.208). Catalysed by (+)-neomenthol dehydrogenase: 127118807, 127118818, 127075911, 127075914, 127075916, 127075917, 127075919, 127075921, 127080018, 127127123, 127137845.

Name of this pathway: Monoterpenoid biosynthesis - Lathyrus oleraceus (garden pea)
KEGG pathway psat00902
Class: Metabolism > Metabolism of terpenoids and polyketides
